Organism: Mesorhizobium metallidurans STM 2683. Proteins placed by automatic annotation (unreviewed entries).

Sub-pathway: isopentenyl diphosphate from 1-deoxy-D-xylulose 5-phosphate
Step 3 of 6: 4-(cytidine 5'-diphospho)-2-C-methyl-D-erythritol kinase (EC 2.7.1.148). Genes: ispE (MESS2_100026, M5ETI6)
  4-CDP-2-C-methyl-D-erythritol + ATP = 4-CDP-2-C-methyl-D-erythritol 2-phosphate + ADP + H(+) [RHEA:18437]
Step 4 of 6: 2-C-methyl-D-erythritol 2,4-cyclodiphosphate synthase (EC 4.6.1.12); 2-C-methyl-D-erythritol 4-phosphate cytidylyltransferase (EC 2.7.7.60). Genes: ispDF (MESS2_410008, M5ES58)
  4-CDP-2-C-methyl-D-erythritol 2-phosphate = 2-C-methyl-D-erythritol 2,4-cyclic diphosphate + CMP [RHEA:23864]
  2-C-methyl-D-erythritol 4-phosphate + CTP + H(+) = 4-CDP-2-C-methyl-D-erythritol + diphosphate [RHEA:13429]
Step 5 of 6: (E)-4-hydroxy-3-methylbut-2-enyl-diphosphate synthase (flavodoxin) (EC 1.17.7.3). Genes: ispG (MESS2_1440046, M5EJK9)
  (2E)-4-hydroxy-3-methylbut-2-enyl diphosphate + oxidized [flavodoxin] + H2O + 2 H(+) = 2-C-methyl-D-erythritol 2,4-cyclic diphosphate + reduced [flavodoxin] [RHEA:43604]
Step 6 of 6: 4-hydroxy-3-methylbut-2-enyl diphosphate reductase (EC 1.17.7.4). Genes: ispH (MESS2_110077, M5EGZ8)
  dimethylallyl diphosphate + 2 oxidized [2Fe-2S]-[ferredoxin] + H2O = (2E)-4-hydroxy-3-methylbut-2-enyl diphosphate + 2 reduced [2Fe-2S]-[ferredoxin] + 2 H(+) [RHEA:24825]
  isopentenyl diphosphate + 2 oxidized [2Fe-2S]-[ferredoxin] + H2O = (2E)-4-hydroxy-3-methylbut-2-enyl diphosphate + 2 reduced [2Fe-2S]-[ferredoxin] + 2 H(+) [RHEA:24488]

Pathway: isopentenyl diphosphate biosynthesis via DXP pathway (isoprenoid biosynthesis) in Mesorhizobium metallidurans STM 2683.
